5-methoxycarbonylmethyl-2-thiouridine-tRNA biosynthesis in Trichoderma harzianum CBS 226.95

Class: tRNA modification. Proteins placed by automatic annotation (unreviewed entries).

Member: molybdopterin-synthase adenylyltransferase (EC 2.7.7.80); molybdopterin synthase sulfurtransferase (EC 2.8.1.11). Genes: uba4 (M431DRAFT_482727, A0A2T4A9W4)
  [molybdopterin-synthase sulfur-carrier protein]-C-terminal Gly-Gly + ATP + H(+) = [molybdopterin-synthase sulfur-carrier protein]-C-terminal Gly-Gly-AMP + diphosphate [RHEA:43616]
  [molybdopterin-synthase sulfur-carrier protein]-C-terminal Gly-Gly-AMP + S-sulfanyl-L-cysteinyl-[cysteine desulfurase] + AH2 = [molybdopterin-synthase sulfur-carrier protein]-C-terminal-Gly-aminoethanethioate + L-cysteinyl-[cysteine desulfurase] + A + AMP + 2 H(+) [RHEA:48612]
Member: tRNA carboxymethyluridine synthase (EC 2.3.1.311). Genes: M431DRAFT_93763 (A0A2T4A2F0)
  uridine(34) in tRNA + acetyl-CoA + S-adenosyl-L-methionine + H2O = 5-(carboxymethyl)uridine(34) in tRNA + 5'-deoxyadenosine + L-methionine + CoA + 2 H(+) [RHEA:61020]
Other members. Genes: M431DRAFT_501784 (A0A2T3ZSH0), NCS2 (M431DRAFT_98795, A0A2T3ZVR3), M431DRAFT_260314 (A0A2T3ZZ32), URM1 (M431DRAFT_89927, A0A2T4A6P6), M431DRAFT_7261 (A0A2T4A6Q3), NCS6 (M431DRAFT_4801, A0A2T4AFM8), M431DRAFT_492146 (A0A2T4ALH4), M431DRAFT_489420 (A0A2T4AUD1)
